Organism: Zoysia japonica

Inferred computationally, by protein orthology, from the curated rice pathway; names of forms and residue numbers follow that pathway's proteins.

Steps in order:

Step 1: Glutamate--cysteine ligase
Inputs: L-Cys + L-Glu + ATP
Outputs: gGluCys + Pi + ADP
Location: cytosol
Catalyst: Homologues of glutamate--cysteine ligase (LOC_OS05G03820.1), glutamate-cysteine ligase activity (EC 6.3.2.2)
Where:
  L-Cys = L-cysteine zwitterion
  L-Glu = L-glutamate(1-)
  gGluCys = L-gamma-glutamyl-L-cysteinate(1-)
  Homologues of glutamate--cysteine ligase (LOC_OS05G03820.1) = any of Zjn_sc00002.1.g17250.1.am.mkhc, Zjn_sc00129.1.g00640.1.am.mkhc, Zjn_sc00016.1.g05210.1.sm.mkhc
Follows, from another pathway: 5-oxoprolinase (ATP-hydrolysing)
Followed by: step 2

Step 2: glutathione synthetase
Inputs: gGluCys + ATP + Gly
Outputs: GSH + Pi + ADP
Location: cytosol
Catalyst: Homologues of glutathione synthetase (LOC_OS12G34380.1), glutathione synthase activity (EC 6.3.2.3)
Where:
  Gly = glycine zwitterion
  GSH = glutathionate(1-)
  Homologues of glutathione synthetase (LOC_OS12G34380.1) = any of Zjn_sc00048.1.g00650.1.sm.mkhc, Zjn_sc00096.1.g01100.1.sm.mkhc

Genes (5): Zjn_sc00002.1.g17250.1.am.mkhc, Zjn_sc00016.1.g05210.1.sm.mkhc, Zjn_sc00048.1.g00650.1.sm.mkhc, Zjn_sc00096.1.g01100.1.sm.mkhc, Zjn_sc00129.1.g00640.1.am.mkhc

Name of the pathway: Glutathione biosynthesis
Plant Reactome R-ZJA-1119483

Part of: Cofactor biosyntheses